Organism: Magnolia biondii
Source: MapMan bin assignment (PLAZA 5.0)

Genes assigned to this bin (1):
- MBI18_g01976_MAGBIO

MapMan bin: Cell cycle organisation > cytokinesis > preprophase microtubule organization > TON1-TRM-PP2A (TTP) preprophase band formation complex > PP2A-phosphatase regulatory component TON2/FASS
Identifier: 13.4.1.2.5
Parent bin: Cell cycle organisation > cytokinesis > preprophase microtubule organization > TON1-TRM-PP2A (TTP) preprophase band formation complex
